XMP biosynthesis via de novo pathway in Psychroflexus salarius

Class: Purine metabolism. Proteins placed by automatic annotation (unreviewed entries).

Sub-pathway: XMP from IMP
Step 1 of 1: IMP dehydrogenase (EC 1.1.1.205). Genes: guaB (SAMN05444278_10283, A0A1M4TY46)
  IMP + NAD(+) + H2O = XMP + NADH + H(+) [RHEA:11708]
